Carbohydrate-active enzymes of one genome, by CAZy family (locus or protein name [GenBank protein]).
Glycoside Hydrolases (GH) in 89 proteins; GlycosylTransferases (GT) in 62 proteins; Polysaccharide Lyases (PL) in 3 proteins; Carbohydrate Esterases (CE) in 12 proteins; Carbohydrate-Binding Modules (CBM) in 20 proteins

GH1
  PKOR_01350 [AKD02029.1]
GH2
  PKOR_02830 [AKD02263.1]
  PKOR_01750 [AKD02096.1]
  PKOR_23080 [AKD05940.1]
GH3
  PKOR_02245 [AKD02167.1]
  PKOR_21015 (fragment) [AKD05878.1]
  PKOR_12825 [AKD05695.1]
  PKOR_13200 [AKD05706.1]
  PKOR_03035 [AKD02293.1]
GH5
  PKOR_00465 (fragment) [AKD01895.1]
  PKOR_02475 [AKD02203.1]
GH8
  PKOR_14205 (fragment) [AKD04037.1]
GH9
  PKOR_09320 [AKD03288.1]
GH10
  PKOR_02895 [AKD02271.1]
GH13
  PKOR_17295 [AKD04530.1]
  PKOR_17465 [AKD04556.1]
  PKOR_22400 [AKD05309.1]
  PKOR_22385 [AKD05306.1]
  PKOR_16690 [AKD04425.1]
  PKOR_22380 [AKD05305.1]
GH15
  PKOR_07800 [AKD03043.1]
  PKOR_21280 [AKD05144.1]
GH16
  PKOR_00960 [AKD01972.1]
GH20
  PKOR_22940 [AKD05377.1]
  PKOR_02990 [AKD05472.1]
  PKOR_03590 [AKD02374.1]
  PKOR_03015 [AKD05474.1]
GH23+CBM50+CBM50
  PKOR_03920 [AKD02428.1]
GH23+CBM50+CBM50+CBM50+CBM50
  PKOR_09570 [AKD03324.1]
GH25
  PKOR_13555 [AKD03939.1]
GH28
  PKOR_23015 [AKD05936.1]
  PKOR_23040 [AKD05937.1]
  PKOR_12170 [AKD03742.1]
  PKOR_12210 [AKD03748.1]
GH29
  PKOR_12395 [AKD05683.1]
  PKOR_12420 [AKD03779.1]
  PKOR_03050 [AKD02296.1]
GH30
  PKOR_13645 [AKD03950.1]
  PKOR_13640 [AKD05718.1]
GH31
  PKOR_01770 [AKD05447.1]
GH32
  PKOR_01675 [AKD02083.1]
GH33
  PKOR_03000 [AKD02288.1]
GH35
  PKOR_03040 [AKD02294.1]
GH37
  PKOR_09830 [AKD03367.1]
GH43
  PKOR_02835 [AKD02264.1]
  PKOR_03100 [AKD02305.1]
GH43+CBM32
  PKOR_12815 [AKD03836.1]
GH43+CBM91
  PKOR_02840 [AKD05467.1]
  PKOR_12165 [AKD05677.1]
GH51
  PKOR_14215 [AKD04038.1]
GH57
  PKOR_22395 [AKD05308.1]
GH63
  PKOR_20575 [AKD05868.1]
GH65
  PKOR_19245 [AKD04848.1]
  PKOR_22605 [AKD05334.1]
GH67
  PKOR_02885 [AKD02269.1]
GH77
  PKOR_22405 [AKD05310.1]
GH88
  PKOR_14120 [AKD05729.1]
GH92
  PKOR_11850 [AKD03691.1]
  PKOR_02995 [AKD02287.1]
  PKOR_03120 [AKD02308.1]
GH95
  PKOR_12375 [AKD03773.1]
  PKOR_01725 [AKD02092.1]
  PKOR_12185 [AKD05678.1]
GH97
  PKOR_20280 [AKD04994.1]
GH105
  PKOR_12155 [AKD03740.1]
  PKOR_23010 [AKD05387.1]
  PKOR_23045 [AKD05938.1]
  PKOR_23005 [AKD05935.1]
GH106
  PKOR_23070 [AKD05391.1]
GH109
  PKOR_16135 [AKD04341.1]
GH115
  PKOR_02845 [AKD05468.1]
GH117
  PKOR_23055 [AKD05389.1]
GH125
  PKOR_03030 [AKD02292.1]
GH130
  PKOR_09250 [AKD03278.1]
GH140
  PKOR_12405 (fragment) [AKD03777.1]
GH147
  PKOR_21400 [AKD05886.1]
GH158
  PKOR_13570 [AKD05716.1]
GH171
  PKOR_20720 [AKD05051.1]
  PKOR_22210 [AKD05910.1]
GH172
  PKOR_14005 (fragment) [AKD04007.1]
  PKOR_14010 (fragment) [AKD04008.1]
GH176
  PKOR_22475 [AKD05319.1]
GHnc
  PKOR_05845 (fragment) [AKD05549.1]
GT1
  PKOR_01345 (fragment) [AKD02028.1]
GT2
  PKOR_08325 [AKD03125.1]
  PKOR_04335 (fragment) [AKD02486.1]
  PKOR_21295 [AKD05147.1]
  PKOR_10150 [AKD03420.1]
  PKOR_16825 [AKD04448.1]
  PKOR_16485 (fragment) [AKD04391.1]
  PKOR_00695 [AKD01931.1]
  PKOR_00690 [AKD01930.1]
  PKOR_14795 [AKD04130.1]
  PKOR_01505 [AKD02055.1]
  PKOR_14770 [AKD04126.1]
  PKOR_01085 [AKD01992.1]
  PKOR_13860 [AKD05721.1]
  PKOR_11300 [AKD03607.1]
  PKOR_13085 [AKD03877.1]
  PKOR_16480 (fragment) [AKD04390.1]
  PKOR_13415 [AKD03918.1]
  PKOR_11210 [AKD03594.1]
  PKOR_16860 [AKD04455.1]
GT4
  PKOR_00825 [AKD05427.1]
  PKOR_09140 [AKD05610.1]
  PKOR_16555 [AKD04402.1]
  PKOR_19525 [AKD04886.1]
  PKOR_13420 [AKD03919.1]
  PKOR_13845 [AKD03985.1]
  PKOR_13825 [AKD03981.1]
  PKOR_04260 [AKD02474.1]
  PKOR_16875 [AKD04457.1]
  PKOR_13830 [AKD03982.1]
  PKOR_13360 [AKD03914.1]
  PKOR_08330 [AKD03126.1]
  PKOR_22480 [AKD05924.1]
  PKOR_00710 [AKD05425.1]
  PKOR_00250 [AKD01867.1]
  PKOR_16540 [AKD04400.1]
  PKOR_11215 [AKD03595.1]
  PKOR_02250 [AKD02168.1]
  PKOR_13840 [AKD03984.1]
  PKOR_00835 [AKD01951.1]
  PKOR_13865 [AKD03988.1]
GT5
  PKOR_06660 (fragment) [AKD02866.1]
GT9
  PKOR_09650 [AKD03336.1]
  PKOR_09590 [AKD03327.1]
GT19
  PKOR_11115 [AKD05652.1]
GT20
  PKOR_22360 [AKD05304.1]
GT26
  PKOR_13330 [AKD05712.1]
GT28
  PKOR_22055 [AKD05256.1]
GT30
  PKOR_10220 [AKD03432.1]
GT35
  PKOR_13615 [AKD03946.1]
GT51
  PKOR_09690 [AKD03343.1]
  PKOR_11250 [AKD03601.1]
  PKOR_20895 [AKD05873.1]
  PKOR_16675 [AKD05778.1]
GT119
  PKOR_07680 [AKD05581.1]
  PKOR_22060 [AKD05257.1]
GT121
  PKOR_16855 [AKD04454.1]
GTnc
  PKOR_16450 [AKD04387.1]
  PKOR_19550 [AKD05839.1]
  PKOR_10490 [AKD05642.1]
  PKOR_16890 [AKD04460.1]
  PKOR_00820 [AKD01950.1]
PL1
  PKOR_12195 [AKD03746.1]
  PKOR_12190 [AKD03745.1]
  PKOR_12135 [AKD03736.1]
CE4
  PKOR_14790 [AKD05741.1]
CE7
  PKOR_05100 [AKD02612.1]
CE8
  PKOR_12140 [AKD03737.1]
  PKOR_12160 [AKD03741.1]
  PKOR_12215 [AKD03749.1]
CE11
  PKOR_00910 [AKD01964.1]
CE12
  PKOR_12180 [AKD03744.1]
  PKOR_12175 [AKD03743.1]
CE14
  PKOR_17345 [AKD04538.1]
CE20
  PKOR_02865 [AKD05471.1]
  PKOR_09290 [AKD03283.1]
  PKOR_23020 [AKD05388.1]
CBM6+CBM57
  PKOR_13850 [AKD03986.1]
CBM32+GH29
  PKOR_03045 [AKD02295.1]
CBM35
  PKOR_01660 [AKD02081.1]
CBM48+GH13
  PKOR_22375 [AKD05918.1]
  PKOR_20875 [AKD05080.1]
  PKOR_17290 [AKD04529.1]
  PKOR_22390 [AKD05307.1]
CBM50
  PKOR_07905 [AKD05588.1]
  PKOR_14695 [AKD05740.1]
  PKOR_17340 [AKD05788.1]
CBM98+CBM48+GH13
  PKOR_21405 [AKD05887.1]
CBM103+CBM102
  PKOR_00955 [AKD01971.1]

Name of this entry: Pontibacter korlensis X14-1T.